Lipid metabolism > lipid degradation > phospholipase activities > phospholipase A2 activities > phospholipase A2 (pPLA2-II)
Beta vulgaris, MapMan bin assignment (PLAZA 5.0)

Identifier: 5.7.2.2.3
Parent bin: Lipid metabolism > lipid degradation > phospholipase activities > phospholipase A2 activities

Genes assigned to this bin (3):
- EL10Ac6g15340
- EL10Ac6g15155
- EL10Ac6g15156
